Nucleotide Salvage Pathway in Sphingopyxis macrogoltabida 203
Subsystem of EMBL GEMs Sphingopyxis macrogoltabida 203, a genome-scale metabolic model of Sphingopyxis macrogoltabida 203. It holds 76 reactions and 40 genes.
The model file names no subsystems; reactions are grouped by the subsystem or pathway that their identifiers have in BiGG, VMH, KEGG or MetaCyc, so a group may be only a fragment of its pathway.

1. Adenylate kinase (ADK1), EC 2.7.4.3
   AMP + ATP <=> 2 ADP  (cytosol)
   Genes: WP_054732129.1

2. Adentylate kinase (GTP) (ADK3), EC 2.7.4.4
   AMP + GTP <=> ADP + GDP  (cytosol)
   Genes: WP_054732129.1

3. Adenylate cyclase (ADNCYC), EC 4.6.1.1
   ATP => CAMP + Diphosphate  (cytosol)
   Genes: WP_054733724.1

4. 3',5'-cyclic-nucleotide phosphodiesterase (PDE1), EC 3.1.4.53
   CAMP + H2O => AMP + H+  (cytosol)
   Genes: WP_054730560.1 or WP_054732798.1

5. ADPribose diphosphatase (ADPRDP), EC 3.6.1.13
   ADPribose + H2O => AMP + 2 H+ + Alpha-D-Ribose 5-phosphate  (cytosol)
   Genes: WP_054730904.1

6. AMP nucleosidase (AMPN), EC 3.2.2.4
   AMP + H2O => Adenine + Alpha-D-Ribose 5-phosphate  (cytosol)
   Genes: WP_054731115.1

7. Adenine deaminase (ADD), EC 3.5.4.2
   Adenine + H+ + H2O => Hypoxanthine + Ammonium  (cytosol)
   Genes: WP_082395806.1

8. Hypoxanthine dehydrogenase (HXAND), EC 1.17.1.4
   H2O + Hypoxanthine + Nicotinamide adenine dinucleotide => H+ + Nicotinamide adenine dinucleotide - reduced + Xanthine  (cytosol)
   Genes: WP_054729414.1

9. Xanthine dehydrogenase (XAND), EC 1.17.1.4
   H2O + Nicotinamide adenine dinucleotide + Xanthine => H+ + Nicotinamide adenine dinucleotide - reduced + Urate  (cytosol)
   Genes: WP_054729414.1

10. Purine-nucleoside phosphorylase (Inosine) (PUNP5), EC 2.4.2.15
   Inosine + Phosphate <=> Hypoxanthine + Alpha-D-Ribose 1-phosphate  (cytosol)

11. Purine-nucleoside phosphorylase (Deoxyinosine) (PUNP6), EC 2.4.2.4
   Deoxyinosine + Phosphate <=> 2-Deoxy-D-ribose 1-phosphate + Hypoxanthine  (cytosol)

12. Deoxyuridine phosphorylase (DURIPP), EC 2.4.2.4
   Deoxyuridine + Phosphate <=> 2-Deoxy-D-ribose 1-phosphate + Uracil  (cytosol)

13. Adenine phosphoribosyltransferase (ADPT), EC 2.4.2.8
   Adenine + 5-Phospho-alpha-D-ribose 1-diphosphate => AMP + Diphosphate  (cytosol)
   Genes: WP_054727368.1

14. ATP amine hydrolysis (spontaneous) (ATPHs), EC 3.5.4.18
   ATP + H+ + H2O => ITP + Ammonium  (cytosol)
   Genes: none (spontaneous)

15. Adentylate kinase (ITP) (ADK4)
   AMP + ITP <=> ADP + IDP  (cytosol)
   Genes: WP_054732129.1

16. Nucleoside triphosphate pyrophosphorylase (itp) (NTPP9), EC 3.6.1.8
   H2O + ITP => H+ + IMP + Diphosphate  (cytosol)
   Genes: WP_054725318.1

17. 5'-nucleotidase (IMP) (NTD11), EC 3.1.3.5
   H2O + IMP => Inosine + Phosphate  (cytosol)
   Genes: WP_082396340.1

18. Cytosine deaminase (CSND), EC 3.5.4.1
   Cytosine + H+ + H2O => Ammonium + Uracil  (cytosol)
   Genes: WP_054732650.1

19. Cytidylate kinase (CMP) (CYTK1), EC 2.7.4.25
   ATP + CMP <=> ADP + CDP  (cytosol)
   Genes: WP_054725985.1 or WP_054730191.1

20. Nucleoside-diphosphate kinase (ATP:CDP) (NDPK3), EC 2.7.4.6
   ATP + CDP <=> ADP + CTP  (cytosol)
   Genes: WP_054588335.1

21. Nucleoside triphosphate pyrophosphorylase (ctp) (NTPP4), EC 3.6.1.8
   CTP + H2O => CMP + H+ + Diphosphate  (cytosol)
   Genes: WP_054727140.1 or WP_082395382.1

22. Ribonucleoside-triphosphate reductase (CTP) (flavodoxin) (RNTR3c)
   CTP + Flavodoxin (reduced) - obsolete => DCTP + H2O + Flavodoxin (oxidized) - obsolete  (cytosol)

23. DCTP deaminase (DCTPD), EC 3.5.4.13
   DCTP + H+ + H2O => DUTP + Ammonium  (cytosol)
   Genes: WP_054587467.1

24. DUTP diphosphatase (DUTPDP), EC 3.6.1.23
   DUTP + H2O => DUMP + H+ + Diphosphate  (cytosol)
   Genes: WP_054732723.1

25. 5'-nucleotidase (dUMP) (NTD1), EC 3.1.3.89
   DUMP + H2O => Deoxyuridine + Phosphate  (cytosol)
   Genes: WP_082396340.1

26. Deoxyuridine kinase (ATP:Deoxyuridine) (DURIK1), EC 2.7.1.21
   ATP + Deoxyuridine => ADP + DUMP + H+  (cytosol)
   Genes: WP_054731467.1

27. Thymidylate synthase (TMDS), EC 2.1.1.45
   DUMP + 5,10-Methylenetetrahydrofolate => 7,8-Dihydrofolate + DTMP  (cytosol)
   Genes: WP_054733283.1

28. DTMP kinase (DTMPK), EC 2.7.4.9
   ATP + DTMP <=> ADP + DTDP  (cytosol)
   Genes: WP_054727151.1

29. Nucleoside-diphosphate kinase (ATP:dTDP) (NDPK4), EC 2.7.4.6
   ATP + DTDP <=> ADP + DTTP  (cytosol)
   Genes: WP_054588335.1

30. Nucleoside triphosphate pyrophosphorylase (dttp) (NTPP7), EC 3.6.1.19
   DTTP + H2O => DTMP + H+ + Diphosphate  (cytosol)
   Genes: WP_054727140.1

31. 5'-nucleotidase (dTMP) (NTD5), EC 3.1.3.89
   DTMP + H2O => Phosphate + Thymidine  (cytosol)
   Genes: WP_082396340.1

32. Thymidine kinase (ATP:thymidine) (TMDK1), EC 2.7.1.21
   ATP + Thymidine => ADP + DTMP + H+  (cytosol)
   Genes: WP_054731467.1

33. Uridylate kinase (dUMP) (URIDK2r), EC 2.7.4.9
   ATP + DUMP <=> ADP + DUDP  (cytosol)
   Genes: WP_054727151.1 or WP_054730191.1

34. Nucleoside-diphosphate kinase (ATP:dUDP) (NDPK6), EC 2.7.4.6
   ATP + DUDP <=> ADP + DUTP  (cytosol)
   Genes: WP_054588335.1

35. Nucleoside-diphosphate kinase (ATP:dCDP) (NDPK7), EC 2.7.4.6
   ATP + DCDP <=> ADP + DCTP  (cytosol)
   Genes: WP_054588335.1

36. Nucleoside triphosphate pyrophosphorylase (dctp) (NTPP3), EC 3.6.1.65
   DCTP + H2O => DCMP + H+ + Diphosphate  (cytosol)
   Genes: WP_054727140.1 or WP_082395382.1

37. Cytidylate kinase (dCMP) (CYTK2), EC 2.7.4.25
   ATP + DCMP <=> ADP + DCDP  (cytosol)
   Genes: WP_054725985.1 or WP_054730191.1

38. 5'-nucleotidase (dCMP) (NTD3), EC 3.1.3.89
   DCMP + H2O => Deoxycytidine + Phosphate  (cytosol)
   Genes: WP_082396340.1

39. Deoxycytidine deaminase (DCYTD), EC 3.5.4.5
   Deoxycytidine + H+ + H2O => Deoxyuridine + Ammonium  (cytosol)
   Genes: WP_054726095.1

40. Ribonucleoside-diphosphate reductase (CDP) (RNDR3), EC 1.17.4.1
   CDP + Reduced thioredoxin => DCDP + H2O + Oxidized thioredoxin  (cytosol)
   Genes: WP_054589003.1

41. Diguanylate cyclase (DGUNC)
   2 GTP => 2 Diphosphate + Cyclic diguanosine monophosphate  (cytosol)
   Genes: WP_054724123.1 or WP_054727136.1 or WP_054727511.1 or WP_054728207.1 or WP_054728817.1 or WP_054729424.1 or WP_054729953.1 or WP_054731481.1 or WP_082395733.1 or WP_082395890.1

42. GTP amine hydrolysis (spontaneous) (GTPHs)
   GTP + H+ + H2O => Ammonium + XTP  (cytosol)
   Genes: none (spontaneous)

43. Nucleoside triphosphate pyrophosphorylase (xtp) (NTPP11), EC 3.6.1.66
   H2O + XTP => H+ + Diphosphate + Xanthosine 5'-phosphate  (cytosol)
   Genes: WP_054725318.1

44. 5'-nucleotidase (XMP) (NTD10), EC 3.1.3.5
   H2O + Xanthosine 5'-phosphate => Phosphate + Xanthosine  (cytosol)
   Genes: WP_082396340.1

45. Linear diguanylate phosphodiesterase (LDGUNPD)
   H2O + 5-Phosphoguanylyl(3->5)guanosine => 2 GMP + H+  (cytosol)

46. Guanylate kinase (GMP:ATP) (GK1), EC 2.7.4.8
   ATP + GMP <=> ADP + GDP  (cytosol)
   Genes: WP_054723960.1

47. 5'-nucleotidase (GMP) (NTD9), EC 3.1.3.5
   GMP + H2O => Guanosine + Phosphate  (cytosol)
   Genes: WP_082396340.1

48. Guanosine kinase (GSNK), EC 2.7.1.73
   ATP + Guanosine => ADP + GMP + H+  (cytosol)

49. Nucleoside-diphosphate kinase (ATP:GDP) (NDPK1), EC 2.7.4.6
   ATP + GDP <=> ADP + GTP  (cytosol)
   Genes: WP_054588335.1

50. Nucleoside-diphosphate kinase (ATP:UDP) (NDPK2), EC 2.7.4.6
   ATP + UDP <=> ADP + UTP  (cytosol)
   Genes: WP_054588335.1

51. Nucleoside triphosphate pyrophosphorylase (utp) (NTPP8), EC 3.6.1.8
   H2O + UTP => H+ + Diphosphate + UMP  (cytosol)
   Genes: WP_054727140.1

52. 5'-nucleotidase (UMP) (NTD2), EC 3.1.3.5
   H2O + UMP => Phosphate + Uridine  (cytosol)
   Genes: WP_054732119.1 or WP_082396340.1

53. Uridine kinase  ATPUridine (URIK1), EC 2.7.1.48
   ATP + Uridine => ADP + H+ + UMP  (cytosol)

54. UMP kinase (UMPK), EC 2.7.4.4
   ATP + UMP <=> ADP + UDP  (cytosol)
   Genes: WP_054725985.1 or WP_054730191.1

55. Nicotinate-nucleotide adenylyltransferase (NNATr), EC 2.7.7.18
   ATP + H+ + Nicotinate D-ribonucleotide <=> Deamino-NAD+ + Diphosphate  (cytosol)
   Genes: WP_054731397.1

56. 5'-nucleotidase (CMP) (NTD4), EC 3.1.3.91
   CMP + H2O => Cytidine + Phosphate  (cytosol)
   Genes: WP_054732119.1 or WP_082396340.1

57. Cytidine deaminase (CYTD), EC 3.5.4.5
   Cytidine + H+ + H2O => Ammonium + Uridine  (cytosol)
   Genes: WP_054726095.1

58. 5'-nucleotidase (AMP) (NTD7), EC 3.1.3.5
   AMP + H2O => Adenosine + Phosphate  (cytosol)
   Genes: WP_082396340.1

59. Adenosine kinase (ADNK1), EC 2.7.1.74
   Adenosine + ATP => ADP + AMP + H+  (cytosol)
   Genes: WP_054732061.1 or WP_054732129.1

60. Nucleoside triphosphate pyrophosphorylase (gtp) (NTPP2), EC 3.6.1.8
   GTP + H2O => GMP + H+ + Diphosphate  (cytosol)
   Genes: WP_054727140.1

61. Nucleoside triphosphate pyrophosphorylase (atp) (NTPP6), EC 3.6.1.8
   ATP + H2O => AMP + H+ + Diphosphate  (cytosol)
   Genes: WP_054727140.1

62. Ribonucleoside-diphosphate reductase (ADP) (RNDR1), EC 1.17.4.1
   ADP + Reduced thioredoxin => DADP + H2O + Oxidized thioredoxin  (cytosol)
   Genes: WP_054589003.1

63. Deoxyadenylate kinase (DADK), EC 2.7.4.3
   ATP + DAMP <=> ADP + DADP  (cytosol)
   Genes: WP_054724408.1 or WP_054732129.1

64. Nucleoside-diphosphate kinase (ATP:dADP) (NDPK8), EC 2.7.4.6
   ATP + DADP <=> ADP + DATP  (cytosol)
   Genes: WP_054588335.1

65. DATP amine hydrolysis (spontaneous) (DATPHs)
   DATP + H+ + H2O => DITP + Ammonium  (cytosol)
   Genes: none (spontaneous)

66. Nucleoside triphosphate pyrophosphorylase (ditp) (NTPP10), EC 3.6.1.66
   DITP + H2O => DIMP + H+ + Diphosphate  (cytosol)
   Genes: WP_054725318.1

67. 5'-nucleotidase (dIMP) (NTD12)
   DIMP + H2O => Deoxyinosine + Phosphate  (cytosol)
   Genes: WP_082396340.1

68. Nucleoside triphosphate pyrophosphorylase (datp) (NTPP5), EC 3.6.1.19
   DATP + H2O => DAMP + H+ + Diphosphate  (cytosol)
   Genes: WP_054727140.1

69. 5'-nucleotidase (dAMP) (NTD6), EC 3.1.3.89
   DAMP + H2O => Deoxyadenosine + Phosphate  (cytosol)
   Genes: WP_082396340.1

70. Ribonucleoside-diphosphate reductase (GDP) (RNDR2), EC 1.17.4.1
   GDP + Reduced thioredoxin => DGDP + H2O + Oxidized thioredoxin  (cytosol)
   Genes: WP_054589003.1

71. Deoxyguanylate kinase (dGMP:ATP) (DGK1), EC 2.7.4.8
   ATP + DGMP <=> ADP + DGDP  (cytosol)
   Genes: WP_054723960.1

72. Nucleoside-diphosphate kinase (ATP:dGDP) (NDPK5), EC 2.7.4.6
   ATP + DGDP <=> ADP + DGTP  (cytosol)
   Genes: WP_054588335.1

73. Nucleoside triphosphate pyrophosphorylase (dgtp) (NTPP1), EC 3.6.1.19
   DGTP + H2O => DGMP + H+ + Diphosphate  (cytosol)
   Genes: WP_054727140.1

74. 5'-nucleotidase (dGMP) (NTD8), EC 3.1.3.89
   DGMP + H2O => Deoxyguanosine + Phosphate  (cytosol)
   Genes: WP_082396340.1

75. Nucleoside triphosphate tripolyhydrolase (NTPTP1), EC 3.1.5.1
   DGTP + H2O => Deoxyguanosine + Inorganic triphosphate  (cytosol)
   Genes: WP_054728845.1

76. Ribonucleoside-diphosphate reductase (UDP) (RNDR4), EC 1.17.4.1
   Reduced thioredoxin + UDP => DUDP + H2O + Oxidized thioredoxin  (cytosol)
   Genes: WP_054589003.1